# Virion - Herpesvirus - Hippocampus comes (tiger tail seahorse)
KEGG pathway hcq03266
Organism: Hippocampus comes (tiger tail seahorse) (Eukaryotes > Animals > Fishes > other Teleostei)
The steps and any description are KEGG's general ones. This genome's genes are matched to them by orthology.
Class: Genetic Information Processing > Information processing in viruses

## Genes
  ide (109523193): insulysin [K01408; EC 3.4.24.56]
  109524405: tumor necrosis factor receptor superfamily member 14-like isoform X1 [K05152]
  109528612: tumor necrosis factor receptor superfamily member 14-like isoform X1 [K05152]
  nectin1a (109517940): nectin-1-like isoform X1 [K06081]
  nectin1b (109526203): nectin-1 isoform X1 [K06081]
  itga5 (109513781): integrin alpha-5-like [K06484]
  109521567: integrin alpha-5-like isoform X1 [K06484]
  itgb3b (109523958): integrin beta-3-like [K06493]
  109532691: integrin beta-3-like isoform X1 [K06493]
  109516373: nectin-2-like [K06531]
  109531669: nectin-2-like isoform X1 [K06531]
  igf2r (109523491): cation-independent mannose-6-phosphate receptor isoform X1 [K06564]
